Organism: Davidia involucrata
Source: MapMan bin assignment (PLAZA 5.0)

Protein (2):
Dinv09392, Dinv19432

CCM maturation system (8):
Dinv41399, Dinv06615, Dinv43215, Dinv42885, Dinv06723, Dinv06713, Dinv38013, Dinv36276

MapMan bin: Cellular respiration > oxidative phosphorylation > cytochrome c
Identifier: 2.4.4
Parent bin: Cellular respiration > oxidative phosphorylation
Child terms with annotated genes: Cellular respiration > oxidative phosphorylation > cytochrome c > cytochrome c protein (2); Cellular respiration > oxidative phosphorylation > cytochrome c > CCM cytochrome c maturation system (system I) (8)
